RNA processing > organelle machinery > RNA modification > C-to-U RNA editing > PPR-type RNA editing factor activities > RNA editing factor (DYW2)
Asparagus officinalis, MapMan bin assignment (PLAZA 5.0)

Identifier: 16.11.3.3.4.18
Parent bin: RNA processing > organelle machinery > RNA modification > C-to-U RNA editing > PPR-type RNA editing factor activities

Genes assigned to this bin (2):
- evm.TU.AsparagusV1_01.833.V1.1
- evm.TU.AsparagusV1_05.2923.V1.1
